One subsystem of phaeogem Aureococcus anophagefferens, a genome-scale metabolic model of Aureococcus anophagefferens: 3 reactions and 19 genes.

reaction | equation | compartment | EC | gene rule | PMID
stearoyl-glycerol-3-phosphate O-acyltransferase | an acyl-CoA + sn-glycerol 3-phosphate => a 2-lysophosphatidate + CoA | cytosol | - | (EGB05537) or (EGB08639) or (EGB03975) or (EGB12140) or (EGB03704 and EGB04179) | -
1-acyl-sn-glycero-3-phosphate acyltransferase | an acyl-CoA + a 2-lysophosphatidate => a phosphatidate + CoA | cytosol | - | (EGB06932) or (EGB05322) or (EGB12260) or (EGB10684) or (EGB06191) or (EGB02986) or (EGB07240) or (EGB10013) or (EGB07211) or (EGB05516) | -
CDP diglyceride pyrophosphorylase | CTP + a phosphatidate + H+ => a CDP-diacylglycerol + diphosphate | cytosol | - | (EGB02561) or (EGB09268) or (EGB02561 and EGB09268) or (EGB07265) | -

Subsystem: CDP-diacylglycerol biosynthesis I